EMBL GEMs Jannaschia pohangensis DSM 19073: Amino acids and related molecules
Organism: Jannaschia pohangensis DSM 19073
7 reactions and 5 genes.
The model file names no subsystems; reactions are grouped by the subsystem or pathway that their identifiers have in BiGG, VMH, KEGG or MetaCyc, so a group may be only a fragment of its pathway.

reaction | equation | compartment | EC | gene rule | PMID
Arginase | L-Arginine + H2O => Urea + L Ornithine | cytosol | 3.5.3.1 | WP_092784163.1 | -
Ornithine carbamoyltransferase | Carbamoyl phosphate + L Ornithine <=> L-Citrulline + H+ + Phosphate | cytosol | 2.1.3.3 | WP_092780474.1 | -
Dihydroxy acid dehydratase  2 3 dihydroxy 3 methylpentanoate | (R)-2,3-Dihydroxy-3-methylpentanoate => H2O + R 2 Oxo 3 methylpentanoate | cytosol | - | WP_092782983.1 | -
Isoleucine dehydrogenase | H2O + L-Isoleucine + NAD+ <=> H+ + NADH + Ammonium + R 2 Oxo 3 methylpentanoate | cytosol | 1.4.1.20, 1.4.1.9 | - | -
Histidinol phosphate transaminase | L-Glutamate + 3-(Imidazol-4-yl)-2-oxopropyl phosphate => 2-Oxoglutarate + H+ + L-Histidinol phosphate | cytosol | 2.6.1.9 | WP_092781322.1 | -
O succinylhomoserine lyase  methanethiol | O-Succinyl-L-homoserine + Methanethiol => H+ + L-Methionine + Succinate | cytosol | 4.2.99.9 | - | -
Tryptophanase  L cysteine | L-Cysteine + H2O => H+ + Hydrogen sulfide + Ammonium + Pyruvate | cytosol | 4.4.1.1, 4.4.1.28, 4.4.1.8 | WP_092776564.1 | -

Genes: WP_092784163.1, WP_092782983.1, WP_092781322.1, WP_092780474.1, WP_092776564.1